# Cationic antimicrobial peptide (CAMP) resistance - Campylobacter upsaliensis
KEGG pathway cux01503
Organism: Campylobacter upsaliensis (Prokaryotes > Bacteria > Campylobacterota > Campylobacter)
Derived from the reference map by orthology, which does not show that the pathway is active here.
Class: Human Diseases > Drug resistance: antimicrobial

## Interactions and regulation (reference wiring, genes placed by orthology)
* cmeE/cmeA binds cmeF/cmeB.
* The complex of cmeE/cmeA + cmeF/cmeB binds cmeD.
* lpxA activates KDO2-lipid A.

## Genes
* eptC (CUP3940_0158): phosphoethanolamine transferase [K03760; EC 2.7.8.43]
* amiA (CUP3940_1177): N-acetylmuramoyl-L-alanine amidase [K01448; EC 3.5.1.28]
* htrA (CUP3940_0744): periplasmic heat shock serine protease HtrA, Do family [K04771; EC 3.4.21.107]
* cmeE (CUP3940_0605): multidrug efflux system CmeDEF, membrane fusion component CmeE [K03585]
* cmeA (CUP3940_0919): multidrug efflux system CmeABC, periplasmic fusion protein CmeA [K03585]
* cmeF (CUP3940_0604): multidrug efflux system CmeDEF, integral membrane component CmeF [K18138]
* cmeB (CUP3940_0920): multidrug efflux system CmeABC, inner membrane drug transporter CmeB [K18138]
* cmeD (CUP3940_0606): multidrug efflux system CmeDEF, outer membrane component CmeD [K12340]
* lpxA (CUP3940_0216): UDP-N-acetylglucosamine acyltransferase [K00677; EC 2.3.1.129]
